One subsystem of Gut microbiome atlas model msp_0672, a genome-scale metabolic model of unclassified Opitutae (metagenomic species pangenome msp_0672): 3 reactions.
The model file names no subsystems; reactions are grouped by the subsystem or pathway that their identifiers have in BiGG, VMH, KEGG or MetaCyc, so a group may be only a fragment of its pathway.

- H+ + 4-Coumarate -> CO2 + 4-Vinylphenol in the cytosol. phenylacrylic acid decarboxylase (EC 4.1.1.-), no gene assigned.
- H+ + Caffeate -> CO2 + 3,4-Dihydroxystyrene in the cytosol. rxn02415 (EC 4.1.1.-), no gene assigned.
- H2O + beta-D-Glucosyl-2-coumarinate -> D-Glucose + 2-Coumarinate in the cytosol. beta-D-Glucosyl-2-coumarinate glucohydrolase (EC 3.2.1.21), no gene assigned.

Subsystem: Phenylpropanoid biosynthesis